Organism: Streptomyces bungoensis. Proteins placed by automatic annotation (unreviewed entries).

Sub-pathway: phosphatidylethanolamine from CDP-diacylglycerol
Step 2 of 2: phosphatidylserine decarboxylase (EC 4.1.1.65). Genes: psd (AQJ66_03565, A0A101TCF6)
  a 1,2-diacyl-sn-glycero-3-phospho-L-serine + H(+) = a 1,2-diacyl-sn-glycero-3-phosphoethanolamine + CO2 [RHEA:20828]

Pathway: phosphatidylethanolamine biosynthesis (phospholipid metabolism) in Streptomyces bungoensis.
